7-cyano-7-deazaguanine biosynthesis in Natrialba hulunbeirensis JCM 10989

Class: Purine metabolism. Proteins placed by automatic annotation (unreviewed entries).

Member: 7-carboxy-7-deazaguanine synthase (EC 4.3.99.3). Genes: queE (C483_15926, L9ZQ58)
  6-carboxy-5,6,7,8-tetrahydropterin + H(+) = 7-carboxy-7-carbaguanine + NH4(+) [RHEA:27974]
Member: 7-cyano-7-deazaguanine synthase (EC 6.3.4.20). Genes: queC (C483_15921, L9ZNX9)
  7-carboxy-7-carbaguanine + NH4(+) + 2 ATP = 7-cyano-7-carbaguanine + 2 AMP + 2 diphosphate + 2 H(+) [RHEA:27982]
